Organism: Sphaerobacter thermophilus DSM 20745. Proteins placed by automatic annotation (unreviewed entries).

Sub-pathway: D-glyceraldehyde 3-phosphate and glycerone phosphate from D-glucose
Step 2 of 4: glucose-6-phosphate isomerase (EC 5.3.1.9). Genes: tal (Sthe_2434, D1C7X8)
  alpha-D-glucose 6-phosphate = beta-D-fructose 6-phosphate [RHEA:11816]
Step 3 of 4: diphosphate--fructose-6-phosphate 1-phosphotransferase (EC 2.7.1.90). Genes: pfp (Sthe_0688, D1C1K8)
  beta-D-fructose 6-phosphate + diphosphate = beta-D-fructose 1,6-bisphosphate + phosphate + H(+) [RHEA:13613]
Step 3 of 4: 6-phosphofructokinase (EC 2.7.1.11). Genes: pfkA (Sthe_1343, D1C3G1)
  beta-D-fructose 6-phosphate + ATP = beta-D-fructose 1,6-bisphosphate + ADP + H(+) [RHEA:16109]

Sub-pathway: D-glyceraldehyde 3-phosphate from glycerone phosphate
Step 1 of 1: triose-phosphate isomerase (EC 5.3.1.1). Genes: tpiA (Sthe_1251, D1C369)
  D-glyceraldehyde 3-phosphate = dihydroxyacetone phosphate [RHEA:18585]

Sub-pathway: pyruvate from D-glyceraldehyde 3-phosphate
Step 2 of 5: phosphoglycerate kinase (EC 2.7.2.3). Genes: pgk (Sthe_1252, D1C370)
  (2R)-3-phosphoglycerate + ATP = (2R)-3-phospho-glyceroyl phosphate + ADP [RHEA:14801]
Step 3 of 5: phosphoglycerate mutase (2,3-diphosphoglycerate-dependent) (EC 5.4.2.11); phosphoglycerate mutase (2,3-diphosphoglycerate-independent) (EC 5.4.2.12). Genes: gpmI (Sthe_1664, D1C4D1)
  (2R)-2-phosphoglycerate = (2R)-3-phosphoglycerate [RHEA:15901]
Step 4 of 5: phosphopyruvate hydratase (EC 4.2.1.11). Genes: eno (Sthe_1667, D1C4D4)
  (2R)-2-phosphoglycerate = phosphoenolpyruvate + H2O [RHEA:10164]
Step 5 of 5: pyruvate kinase (EC 2.7.1.40). Genes: Sthe_1938 (D1C553)
  pyruvate + ATP = phosphoenolpyruvate + ADP + H(+) [RHEA:18157]

Pathway: glycolysis (carbohydrate degradation) in Sphaerobacter thermophilus DSM 20745.
